Organism: Scytalopus superciliaris. Proteins placed by automatic annotation (unreviewed entries).

Sub-pathway: kynurenate from L-kynurenine
Step 1 of 2: kynurenine--oxoglutarate transaminase (EC 2.6.1.7); cysteine-S-conjugate beta-lyase (EC 4.4.1.13); kynurenine--glyoxylate transaminase (EC 2.6.1.63). Genes: Kyat3 (SCYSUP_R13060, A0A7L1YDE0)
  L-kynurenine + 2-oxoglutarate = kynurenate + L-glutamate + H2O [RHEA:65560]
  an S-substituted L-cysteine + H2O = a thiol + pyruvate + NH4(+) [RHEA:18121]
  L-kynurenine + glyoxylate = kynurenate + glycine + H2O [RHEA:65896]
  3-hydroxy-L-kynurenine + glyoxylate = xanthurenate + glycine + H2O [RHEA:65900]

Pathway: L-kynurenine degradation (amino-acid degradation) in Scytalopus superciliaris.
